Protein biosynthesis > organelle machinery > plastidial ribosome > large ribosomal subunit proteome > component psPSRP6
Setaria italica, MapMan bin assignment (PLAZA 5.0)

Identifier: 17.7.2.1.33
Parent bin: Protein biosynthesis > organelle machinery > plastidial ribosome > large ribosomal subunit proteome

Genes assigned to this bin (1):
- Seita.8G148900
